One subsystem of Gallimonas_merdigallinarum_corn_gapFilled_adapted (ParkinsonLab/Chicken_microbiome), a genome-scale metabolic model of Candidatus Gallimonas merdigallinarum: 7 reactions and 1 gene.

1. Isocitrate:NADP+ oxidoreductase (decarboxylating), EC 1.1.1.42
   NADP + Isocitrate → NADPH + CO2 + 2-Oxoglutarate  (cytosol)
   Genes: k141_1017_3104_1974

2. Isocitrate:NADP+ oxidoreductase (decarboxylating), EC 1.1.1.42
   NADP + Isocitrate ⇌ H+ + NADPH + Oxalosuccinate  (cytosol)
   Genes: k141_1017_3104_1974

3. oxalosuccinate carboxy-lyase (2-oxoglutarate-forming), EC 1.1.1.42
   H+ + Oxalosuccinate → CO2 + 2-Oxoglutarate  (cytosol)
   Genes: k141_1017_3104_1974

4. Isocitrate:NADP+ oxidoreductase, EC 1.1.1.42
   NADP + D-threo-Isocitric acid ⇌ H+ + NADPH + Oxalosuccinate  (cytosol)
   Genes: k141_1017_3104_1974

5. Isocitrate:NADP+ oxidoreductase, EC 1.1.1.42
   NADP + D-erythro-Isocitric acid ⇌ H+ + NADPH + Oxalosuccinate  (cytosol)
   Genes: k141_1017_3104_1974

6. Isocitrate:NADP+ oxidoreductase (decarboxylating), EC 1.1.1.42
   NADP + D-threo-Isocitric acid → NADPH + CO2 + 2-Oxoglutarate  (cytosol)
   Genes: k141_1017_3104_1974

7. Isocitrate:NADP+ oxidoreductase (decarboxylating), EC 1.1.1.42
   NADP + D-erythro-Isocitric acid → NADPH + CO2 + 2-Oxoglutarate  (cytosol)
   Genes: k141_1017_3104_1974

Subsystem: reductive TCA cycle I